# Lipid metabolism > glycerolipid biosynthesis > phosphatidate > endoplasmic reticulum phosphatidate biosynthesis > glycerol-3-phosphate acyltransferase (GPAT9)

Organism: Oryza sativa Kitaake
Source: MapMan bin assignment (PLAZA 5.0)

Genes assigned to this bin (1):
- OsKitaake07g170300

Identifier: 5.2.1.2.3
Parent bin: Lipid metabolism > glycerolipid biosynthesis > phosphatidate > endoplasmic reticulum phosphatidate biosynthesis
